One subsystem of AGORA2 Actinomyces georgiae DSM 6843, a genome-scale metabolic model of Actinomyces georgiae DSM 6843, version 2.01: 11 reactions and 10 genes.

1. 5aizc decarboxylase, EC 4.1.1.21
   5-amino-1-(5-phospho-D-ribosyl)imidazole-4-carboxylate + H+ => 5-amino-1-(5-phospho-D-ribosyl)imidazole + CO2  (cytosol)
   Genes: (g.207006.CDS.1559 and g.207006.CDS.1569) or g.207006.CDS.1559 or g.207006.CDS.1569

2. Adenosine Deaminase, EC 3.5.4.4
   Adenosine + H2O + H+ => Inosine + Ammonium  (cytosol)
   Genes: g.207006.CDS.1246

3. Purine-Nucleoside Phosphorylase (Inosine), EC 2.4.2.1, 2.4.2.15
   Inosine + phosphate <=> Hypoxanthine + alpha-D-Ribose 1-phosphate  (cytosol)
   Genes: g.207006.CDS.2064 or g.207006.CDS.796

4. Purine-Nucleoside Phosphorylase (Deoxyinosine), EC 2.4.2.1, 2.4.2.4
   Deoxyinosine + phosphate <=> 2-Deoxy-D-ribose 1-phosphate + Hypoxanthine  (cytosol)
   Genes: g.207006.CDS.2064 or g.207006.CDS.796

5. Purine-Nucleoside Phosphorylase (Deoxyadenosine), EC 2.4.2.1
   2-deoxyadenosine + phosphate <=> 2-Deoxy-D-ribose 1-phosphate + Adenine  (cytosol)
   Genes: g.207006.CDS.2064 or g.207006.CDS.796

6. Purine-Nucleoside Phosphorylase (Deoxyguanosine), EC 2.4.2.1, 2.4.2.4
   Deoxyguanosine + phosphate <=> 2-Deoxy-D-ribose 1-phosphate + Guanine  (cytosol)
   Genes: g.207006.CDS.2064 or g.207006.CDS.796

7. Guanine Deaminase, EC 3.5.4.3
   Guanine + H2O + H+ => Ammonium + Xanthine  (cytosol)
   Genes: g.207006.CDS.1246

8. Xanthine phosphoribosyltransferase, reversible, EC 2.4.2.22, 2.4.2.8
   Diphosphate + Xanthosine 5-phosphate <=> 5-Phospho-alpha-D-ribose 1-diphosphate + Xanthine  (cytosol)
   Genes: g.207006.CDS.1936 or g.207006.CDS.1551

9. Purine-Nucleoside Phosphorylase (Guanosine), EC 2.4.2.1, 2.4.2.15
   Guanosine + phosphate <=> Guanine + alpha-D-Ribose 1-phosphate  (cytosol)
   Genes: g.207006.CDS.2064 or g.207006.CDS.796

10. adenosine hydrolase, EC 3.2.2.8
   Adenosine + H2O => Adenine + D-ribose  (cytosol)
   Genes: g.207006.CDS.1688

11. 5-Nucleotidase (IMP), EC 3.1.3.5, 3.1.3.99
   H2O + IMP => Inosine + phosphate  (cytosol)
   Genes: g.207006.CDS.383 or g.207006.CDS.1978

Subsystem: Purine catabolism